# Cish
Organism: Mus musculus (translated from human by orthology)
Evidence: text mining, prediction, high-throughput screens or automatic expansion of pathway diagrams; not curated as such by hand
Identifier: Q62225
Protein name: Cytokine-inducible SH2-containing protein

Text-mined or predicted regulation:
Egr1 (Early growth response protein 1) induces transcription of Cish [ExTRI, PAZAR, DoRothEA confidence D; PMID 10319325, 19798679, 20506119]
Sp1 induces transcription of Cish [ExTRI; PMID 14644509, 17625116, 8411351]
Cebpb (CCAAT/enhancer-binding protein beta) induces transcription of Cish [ExTRI; PMID 18182446, 24341438]
Crem (cAMP-responsive element modulator) induces transcription of Cish [ExTRI; PMID 16443828]
Ctcf (Transcriptional repressor CTCF) induces transcription of Cish [ENCODE-proximal, ExTRI, PAZAR, DoRothEA confidence D; PMID 19129223]
Dbp (D site-binding protein) induces transcription of Cish [ExTRI; PMID 3864995]
Dnmt1 (DNA (cytosine-5)-methyltransferase 1) induces transcription of Cish [ExTRI; PMID 15691336]
Egr2 (E3 SUMO-protein ligase EGR2) induces transcription of Cish [ExTRI; PMID 20506119]
Esr1 (Estrogen receptor) induces transcription of Cish [ENCODE-proximal, ExTRI, PAZAR, DoRothEA confidence D; PMID 9520467]
Gata4 (Transcription factor GATA-4) induces transcription of Cish [ExTRI; PMID 18577233]
Gtf2i (General transcription factor II-I) induces transcription of Cish [ExTRI; PMID 22970219]
Gtf2ird1 (General transcription factor II-I repeat domain-containing protein 1) induces transcription of Cish [ExTRI; PMID 22970219]
Hif1a (Hypoxia-inducible factor 1-alpha) induces transcription of Cish [ExTRI; PMID 16507742]
Hoxa10 (Homeobox protein Hox-A10) induces transcription of Cish [ExTRI; PMID 21454682]
Hoxa13 (Homeobox protein Hox-A13) induces transcription of Cish [ExTRI; PMID 17304517]
Hr induces transcription of Cish [ExTRI; PMID 9129017]
Irf3 (Interferon regulatory factor 3) induces transcription of Cish [ExTRI; PMID 16219795]
Maz induces transcription of Cish [ExTRI; PMID 18252774]
Myb induces transcription of Cish [GEREDB; PMID 19036881]
Nfat5 (Nuclear factor of activated T-cells 5) induces transcription of Cish [ExTRI; PMID 21757659]
Nfe2l2 (Nuclear factor erythroid 2-related factor 2) induces transcription of Cish [ExTRI; PMID 23041549]
Nr1h4 (Bile acid receptor) induces transcription of Cish [ExTRI; PMID 22817871]
Nrl (Neural retina-specific leucine zipper protein) induces transcription of Cish [ExTRI; PMID 21673114]
Pax3 induces transcription of Cish [ExTRI; PMID 18308300]
Satb1 induces transcription of Cish [ExTRI; PMID 18722016]
Tcf3 induces transcription of Cish [ExTRI; PMID 3864995]
Zfpm2 (Zinc finger protein ZFPM2) induces transcription of Cish [ExTRI; PMID 18577233]
Znf148 (Zinc finger protein 148) induces transcription of Cish [ExTRI; PMID 18250154]
Transcription factors without a cited paper, each regulates transcription of Cish: Cebpa, Foxa1, Gata3, Hnf4a, Mitf, Tfap2c [PAZAR, DoRothEA confidence D]; Ep300 [ENCODE-distal]; Gata1, Rad21 [ENCODE-proximal]